Organism: Fibrisoma montanum. Proteins placed by automatic annotation (unreviewed entries).

Sub-pathway: phosphatidylethanolamine from CDP-diacylglycerol
Step 2 of 2: phosphatidylserine decarboxylase (EC 4.1.1.65). Genes: psd (DYU11_29125, A0A418LYG8)
  a 1,2-diacyl-sn-glycero-3-phospho-L-serine + H(+) = a 1,2-diacyl-sn-glycero-3-phosphoethanolamine + CO2 [RHEA:20828]

Pathway: phosphatidylethanolamine biosynthesis (phospholipid metabolism) in Fibrisoma montanum.
